Cellulose biosynthesis

Organism: Triticum spelta subsp. spelta
Source: Plant Reactome R-TSP-1119314; GO: cellulose biosynthetic process (GO:0030244)

Inferred computationally, by protein orthology, from the curated rice pathway; names of forms and residue numbers follow that pathway's proteins.

Parent pathway: Carbohydrate metabolism

Steps:

Step 1. Cellulose synthase (UDP-forming)
Reaction: UDP-Glc [cytosol] + (1,4-beta-D-glucan) [plant-type cell wall] → UDP [cytosol] + (1,4-beta-D-glucan) [plant-type cell wall]
Enzyme or catalyst: cellulose synthase [plasma membrane], cellulose synthase (UDP-forming) activity (EC 2.4.1.12)
Where:
  UDP-Glc = UDP-alpha-D-glucose(2-)
  cellulose synthase = any of Homologues of CESA1 - cellulose synthase A1 (LOC_OS05G08370.1), Homologues of CSLD3 - cellulose synthase-like protein D3 (LOC_OS08G25710.1), Homologues of CSLD1, Homologues of CSLD5 - cellulose synthase-like protein D5 (LOC_OS06G22980.1), Homologues of CESA4 - cellulose synthase A4 (LOC_OS01G54620.1), Homologues of CESA9 - cellulose synthase A9 (LOC_OS09G25490.1), Homologues of CSLD4 - cellulose synthase-like protein D4 (LOC_OS12G36890.1), Homologues of CSLD2 - cellulose synthase-like protein D 2 (LOC_OS06G02180.1), Homologues of CESA8 - cellulose synthase A8 (LOC_OS07G10770.1), Homologues of CESA2 - cellulose synthase A2 (LOC_OS03G59340.1), Homologues of CESA7 - cellulose synthase A7 (LOC_OS10G32980.1)
  Homologues of CESA1 - cellulose synthase A1 (LOC_OS05G08370.1) = any of TraesTSP6B01G114000, TraesTSP1B01G146200, TraesTSP1D01G132800
  Homologues of CSLD3 - cellulose synthase-like protein D3 (LOC_OS08G25710.1) = any of TraesTSP2D01G145700, TraesTSP2A01G135400, TraesTSP2B01G160800
  Homologues of CSLD1 = any of TraesTSP1D01G222700, TraesTSP1B01G222100, TraesTSP1A01G219000
  Homologues of CSLD5 - cellulose synthase-like protein D5 (LOC_OS06G22980.1) = any of TraesTSP7D01G373600, TraesTSP7A01G358800, TraesTSP7B01G260400
  Homologues of CESA4 - cellulose synthase A4 (LOC_OS01G54620.1) = any of TraesTSP3D01G315700, TraesTSP3A01G315600, TraesTSP3B01G353500
  Homologues of CESA9 - cellulose synthase A9 (LOC_OS09G25490.1) = any of TraesTSP5A01G233500, TraesTSP5B01G241200, TraesTSP5D01G249200
  Homologues of CSLD4 - cellulose synthase-like protein D4 (LOC_OS12G36890.1) = any of TraesTSP5B01G105300, TraesTSP5A01G096700, TraesTSP5D01G112700
  Homologues of CSLD2 - cellulose synthase-like protein D 2 (LOC_OS06G02180.1) = any of TraesTSP7D01G033500, TraesTSP4A01G490600, TraesTSP7A01G033100
  Homologues of CESA8 - cellulose synthase A8 (LOC_OS07G10770.1) = any of TraesTSP2A01G112000, TraesTSP2B01G133100, TraesTSP2D01G119700
  Homologues of CESA2 - cellulose synthase A2 (LOC_OS03G59340.1) = any of TraesTSP5D01G508700, TraesTSP5B01G512100, TraesTSP5A01G484000
  Homologues of CESA7 - cellulose synthase A7 (LOC_OS10G32980.1) = any of TraesTSP1D01G166400, TraesTSP1B01G175800, TraesTSP1A01G169600

Genes (33): TraesTSP1A01G169600, TraesTSP1A01G219000, TraesTSP1B01G146200, TraesTSP1B01G175800, TraesTSP1B01G222100, TraesTSP1D01G132800, TraesTSP1D01G166400, TraesTSP1D01G222700, TraesTSP2A01G112000, TraesTSP2A01G135400, TraesTSP2B01G133100, TraesTSP2B01G160800, TraesTSP2D01G119700, TraesTSP2D01G145700, TraesTSP3A01G315600, TraesTSP3B01G353500, TraesTSP3D01G315700, TraesTSP4A01G490600, TraesTSP5A01G096700, TraesTSP5A01G233500, TraesTSP5A01G484000, TraesTSP5B01G105300, TraesTSP5B01G241200, TraesTSP5B01G512100, TraesTSP5D01G112700, TraesTSP5D01G249200, TraesTSP5D01G508700, TraesTSP6B01G114000, TraesTSP7A01G033100, TraesTSP7A01G358800, TraesTSP7B01G260400, TraesTSP7D01G033500, TraesTSP7D01G373600